A KEGG organism pathway
Organism: Phaeobacter piscinae (Prokaryotes > Bacteria > Alphaproteobacteria > Phaeobacter)
Derived from the reference map by orthology, which does not show that the pathway is active here.

[Reaction sequence 1]
Step 1: UDP-glucose => UDP-glucuronate. UDP-glucose + H2O + 2 NAD+ <=> UDP-glucuronate + 2 NADH + 2 H+ (R00286, EC 1.1.1.22). Catalysed by UDPglucose 6-dehydrogenase: ugd (PhaeoP14_03846).
Step 2: UDP-glucuronate <=> UDP-D-galacturonate (R01385, EC 5.1.3.6). Catalysed by UDP-glucuronate 4-epimerase: PhaeoP14_03847.

[Further reactions]
D-Glucuronolactone <=> D-Glucarate. D-Glucuronolactone + NAD+ + 2 H2O <=> D-Glucarate + NADH + H+ (R02957, EC 1.2.1.3). Catalysed by aldehyde dehydrogenase (NAD+): PhaeoP14_00036, PhaeoP14_03080, PhaeoP14_03101, betB (PhaeoP14_03484), PhaeoP14_03605, PhaeoP14_03820.
2,5-Dioxopentanoate <=> 2-Oxoglutarate. 2,5-Dioxopentanoate + NADP+ + H2O <=> 2-Oxoglutarate + NADPH + H+ (R00264, EC 1.2.1.3). Catalysed by aldehyde dehydrogenase (NAD+): PhaeoP14_00036, PhaeoP14_03080, PhaeoP14_03101, betB, PhaeoP14_03605, PhaeoP14_03820.

This pathway is Ascorbate and aldarate metabolism - Phaeobacter piscinae.
KEGG pathway ppic00053
Class: Metabolism > Carbohydrate metabolism

[Modules complete in this genome]
UDP-GlcA/GalA biosynthesis, UDP-Glc => UDP-GlcA => UDP-GalA (M00999)
